L-histidine degradation into L-glutamate in Arenimonas oryziterrae DSM 21050 = YC6267

Class: Amino-acid degradation. Proteins placed by automatic annotation (unreviewed entries).

Sub-pathway: N-formimidoyl-L-glutamate from L-histidine
Step 2 of 3: urocanate hydratase (EC 4.2.1.49). Genes: hutU (N789_02360, A0A091AZM1)
  4-imidazolone-5-propanoate = trans-urocanate + H2O [RHEA:13101]
Step 3 of 3: imidazolonepropionase (EC 3.5.2.7). Genes: hutI (N789_02395, A0A091AX72)
  4-imidazolone-5-propanoate + H2O = N-formimidoyl-L-glutamate [RHEA:23660]
